Protein biosynthesis > ribosome biogenesis > small ribosomal subunit (SSU) > SSU processome > pre-40S ribosomal subunit nuclear assembly > assembly factor (ENP1)
Panicum hallii, MapMan bin assignment (PLAZA 5.0)

Identifier: 17.1.3.2.1.5
Parent bin: Protein biosynthesis > ribosome biogenesis > small ribosomal subunit (SSU) > SSU processome > pre-40S ribosomal subunit nuclear assembly

Genes assigned to this bin (1):
- Pahal.7G340400
